EMBL GEMs Saccharomonospora azurea NA 128: Murein Recycling
Organism: Saccharomonospora azurea NA 128
23 reactions and 13 genes.
The model file names no subsystems; reactions are grouped by the subsystem or pathway that their identifiers have in BiGG, VMH, KEGG or MetaCyc, so a group may be only a fragment of its pathway.

1. D-alanine-D-alanine dipeptidase, EC 3.4.13.22
   D-Alanyl-D-alanine + H2O → 2 D-Alanine  (cytosol)
   Genes: WP_005443494.1

2. Murein D,D-endopeptidase (murein5px4p) (periplasm)
   H2O + Two disacharide linked murein units, pentapeptide crosslinked tetrapeptide (A2pm->D-ala) (middle of chain) → Two linked disacharide pentapeptide and tetrapeptide murein units (uncrosslinked, middle of chain)  (periplasm)
   Genes: WP_085979349.1

3. Murein D,D-endopeptidase (murein4px4px4p) (periplasm)
   H2O + Three disacharide linked murein units (tetrapeptide crosslinked tetrapeptide (A2pm->D-ala) & tetrapeptide corsslinked tetrapeptide (A2pm->D-ala)) (middle of chain) → Three disacharide linked murein units (tetrapeptide crosslinked tetrapeptide (A2pm->D-ala), one uncrosslinked tetrapaptide) (middle of chain)  (periplasm)
   Genes: WP_085979349.1

4. Murein lytic transglycosylase (murein4px4p4p) (periplasm)
   Three disacharide linked murein units (tetrapeptide crosslinked tetrapeptide (A2pm->D-ala), one uncrosslinked tetrapaptide) (middle of chain) → N-Acetyl-D-glucosamine(anhydrous)N-Acetylmuramyl-tetrapeptide + Two disacharide linked murein units, tetrapeptide corsslinked tetrapeptide (A2pm->D-ala) (middle of chain)  (periplasm)

5. GlcNAc-anhMurNAc tetrapeptide transport in via proton symport (periplasm)
   N-Acetyl-D-glucosamine(anhydrous)N-Acetylmuramyl-tetrapeptide [periplasm] + H+ [periplasm] → N-Acetyl-D-glucosamine(anhydrous)N-Acetylmuramyl-tetrapeptide [cytosol] + H+ [cytosol]

6. N-Acetyl-D-glucosamine(anhydrous)N-Acetylmuramyl-tetrapeptide amidase
   N-Acetyl-D-glucosamine(anhydrous)N-Acetylmuramyl-tetrapeptide + H2O → L-alanine-D-glutamate-meso-2,6-diaminoheptanedioate-D-alanine + N-Acetyl-D-glucosamine(anhydrous)N-Acetylmuramic acid  (cytosol)
   Genes: WP_005443220.1

7. Tetrapeptide L,D-carboxypeptidase
   L-alanine-D-glutamate-meso-2,6-diaminoheptanedioate-D-alanine + H2O → L-alanine-D-glutamate-meso-2,6-diaminoheptanedioate + D-Alanine  (cytosol)
   Genes: WP_082245288.1

8. UDP-N-acetylmuramate:L-alanyl-gamma-D-glutamyl-meso-diaminopimelate ligase
   L-alanine-D-glutamate-meso-2,6-diaminoheptanedioate + ATP + UDP-N-acetylmuramate → ADP + H+ + Phosphate + UDP-N-acetylmuramoyl-L-alanyl-D-gamma-glutamyl-meso-2,6-diaminopimelate  (cytosol)

9. N-Acetyl-D-glucosamine(anhydrous)N-Acetylmuramyl beta -1,4-N-acetylglucosaminidase
   N-Acetyl-D-glucosamine(anhydrous)N-Acetylmuramic acid + H2O → N-Acetyl-D-glucosamine + 1,6-anhydrous-N-Acetylmuramate  (cytosol)
   Genes: WP_005441734.1 or WP_005442865.1

10. N-acetylglucosamine kinase, EC 2.7.1.59
   N-Acetyl-D-glucosamine + ATP → N-Acetyl-D-glucosamine 6-phosphate + ADP + H+  (cytosol)

11. 1,6-anhydrous-N-Acetylmuramate kinase
   1,6-anhydrous-N-Acetylmuramate + ATP + H2O → N-acetylmuramate 6-phosphate + ADP + H+  (cytosol)
   Genes: WP_005444158.1

12. N-Acetyl-D-glucosamine(anhydrous)N-Acetylmuramyl-tetrapeptide L,D-carboxypeptidase
   N-Acetyl-D-glucosamine(anhydrous)N-Acetylmuramyl-tetrapeptide + H2O → D-Alanine + N-Acetyl-D-glucosamine(anhydrous)N-Acetylmuramyl-tripeptide  (cytosol)
   Genes: WP_082245288.1

13. N-Acetyl-D-glucosamine(anhydrous)N-Acetylmuramyl-tripeptide amidase
   N-Acetyl-D-glucosamine(anhydrous)N-Acetylmuramyl-tripeptide + H2O → L-alanine-D-glutamate-meso-2,6-diaminoheptanedioate + N-Acetyl-D-glucosamine(anhydrous)N-Acetylmuramic acid  (cytosol)
   Genes: WP_005443220.1

14. N-Acetyl-D-glucosamine(anhydrous)N-Acetylmuramyl-tripeptide beta -1,4-N-acetylglucosaminidase
   N-Acetyl-D-glucosamine(anhydrous)N-Acetylmuramyl-tripeptide + H2O → N-Acetyl-D-glucosamine + 1,6-anhydrous-N-Acetylmuramyl-tripeptide  (cytosol)
   Genes: WP_005441734.1 or WP_005442865.1

15. Anhydrous-N-Acetylmuramyl-tripeptide amidase
   1,6-anhydrous-N-Acetylmuramyl-tripeptide + H2O → L-alanine-D-glutamate-meso-2,6-diaminoheptanedioate + 1,6-anhydrous-N-Acetylmuramate  (cytosol)
   Genes: WP_005443220.1

16. N-Acetyl-D-glucosamine(anhydrous)N-Acetylmuramyl-tetrapeptide beta -1,4-N-acetylglucosaminidase
   N-Acetyl-D-glucosamine(anhydrous)N-Acetylmuramyl-tetrapeptide + H2O → N-Acetyl-D-glucosamine + 1,6-anhydrous-N-Acetylmuramyl-tetrapeptide  (cytosol)
   Genes: WP_005441734.1 or WP_005442865.1

17. Anhydrous-N-Acetylmuramyl-tetrapeptide amidase
   1,6-anhydrous-N-Acetylmuramyl-tetrapeptide + H2O → L-alanine-D-glutamate-meso-2,6-diaminoheptanedioate-D-alanine + 1,6-anhydrous-N-Acetylmuramate  (cytosol)
   Genes: WP_005443220.1

18. Anhydrous-N-Acetylmuramyl-tetrapeptide L,D-carboxypeptidase
   1,6-anhydrous-N-Acetylmuramyl-tetrapeptide + H2O → D-Alanine + 1,6-anhydrous-N-Acetylmuramyl-tripeptide  (cytosol)
   Genes: WP_082245288.1

19. Murein D,D-endopeptidase (murein4px4p) (periplasm)
   H2O + Two disacharide linked murein units, tetrapeptide corsslinked tetrapeptide (A2pm->D-ala) (middle of chain) → Two linked disacharide tetrapeptide murein units (uncrosslinked, middle of chain)  (periplasm)
   Genes: WP_085979349.1

20. Murein lytic transglycosylase (murein4p4p) (periplasm)
   Two linked disacharide tetrapeptide murein units (uncrosslinked, middle of chain) → 2 N-Acetyl-D-glucosamine(anhydrous)N-Acetylmuramyl-tetrapeptide  (periplasm)

21. Murein L,D-endopeptidase (murein5px3p) (periplasm)
   H2O + Two disacharide linked murein units, pentapeptide corsslinked tripeptide (A2pm->A2pm) (middle of chain) → Two linked disacharide pentapeptide and tripeptide murein units (uncrosslinked, middle of chain)  (periplasm)
   Genes: WP_005441253.1 or WP_005441642.1 or WP_005442716.1 or WP_005443414.1 or WP_005443752.1 or WP_005443753.1

22. Murein lytic transglycosylase (murein4p3p) (periplasm)
   Two linked disacharide tetrapeptide and tripeptide murein units (uncrosslinked, middle of chain) → N-Acetyl-D-glucosamine(anhydrous)N-Acetylmuramyl-tripeptide + N-Acetyl-D-glucosamine(anhydrous)N-Acetylmuramyl-tetrapeptide  (periplasm)

23. GlcNAc-anhMurNAc tripeptide transport in via proton symport (periplasm)
   N-Acetyl-D-glucosamine(anhydrous)N-Acetylmuramyl-tripeptide [periplasm] + H+ [periplasm] → N-Acetyl-D-glucosamine(anhydrous)N-Acetylmuramyl-tripeptide [cytosol] + H+ [cytosol]

Genes: WP_082245288.1, WP_005443220.1, WP_005441734.1, WP_005442865.1, WP_005443494.1, WP_005444158.1, WP_085979349.1, WP_005441253.1, WP_005441642.1, WP_005442716.1, WP_005443414.1, WP_005443752.1, WP_005443753.1